L-isoleucine biosynthesis in Kytococcus schroeteri

Class: Amino-acid biosynthesis. Proteins placed by automatic annotation (unreviewed entries).

Sub-pathway: L-isoleucine from 2-oxobutanoate
Step 1 of 4: acetolactate synthase (EC 2.2.1.6). Genes: ilvN (CYJ76_10390, A0A2I1P8H5)
  2 pyruvate + H(+) = (2S)-2-acetolactate + CO2 [RHEA:25249]
Step 4 of 4: branched-chain-amino-acid transaminase (EC 2.6.1.42). Genes: CYJ76_08725 (A0A2I1P9E7)
  L-isoleucine + 2-oxoglutarate = (S)-3-methyl-2-oxopentanoate + L-glutamate [RHEA:24801]
  L-valine + 2-oxoglutarate = 3-methyl-2-oxobutanoate + L-glutamate [RHEA:24813]
  L-leucine + 2-oxoglutarate = 4-methyl-2-oxopentanoate + L-glutamate [RHEA:18321]
